# Protein translocation > nucleus > nucleocytoplasmic transport > cargo receptor activities > import karyopherin (IMB1)

Organism: Brassica napus
Source: MapMan bin assignment (PLAZA 5.0)

Genes assigned to this bin (4):
- A05p39900
- A10p10910
- C05p58940
- C09p43300

Identifier: 23.5.1.2.2
Parent bin: Protein translocation > nucleus > nucleocytoplasmic transport > cargo receptor activities
